Organism: Oryza brachyantha
Source: MapMan bin assignment (PLAZA 5.0)

Genes assigned to this bin (7):
LOC102703491, LOC102707123, LOC102708709, LOC102714098, LOC102714470, OB08G28860, OB09G22830

MapMan bin: Solute transport > carrier-mediated transport > DMT superfamily > solute transporter (TPPT)
Identifier: 24.2.1.7
Parent bin: Solute transport > carrier-mediated transport > DMT superfamily
